Fatty acid biosynthesis in Kribbella voronezhensis

Class: Lipid metabolism. Proteins placed by automatic annotation (unreviewed entries).

Member: beta-ketoacyl-[acyl-carrier-protein] synthase III (EC 2.3.1.180). Genes: fabH (EV138_4170, A0A4R7TGF8), fabH (EV138_0844, A0A4V6Q5V5)
  malonyl-[ACP] + acetyl-CoA + H(+) = 3-oxobutanoyl-[ACP] + CO2 + CoA [RHEA:12080]
Member: 3-oxoacyl-[acyl-carrier-protein] reductase (EC 1.1.1.100). Genes: EV138_0041 (A0A4R7T411)
  a (3R)-hydroxyacyl-[ACP] + NADP(+) = a 3-oxoacyl-[ACP] + NADPH + H(+) [RHEA:17397]
Member: beta-ketoacyl-[acyl-carrier-protein] synthase I (EC 2.3.1.41); beta-ketoacyl-[acyl-carrier-protein] synthase II (EC 2.3.1.179). Genes: EV138_0846 (A0A4R7T6J0)
  a fatty acyl-[ACP] + malonyl-[ACP] + H(+) = a 3-oxoacyl-[ACP] + holo-[ACP] + CO2 [RHEA:22836]
  (9Z)-hexadecenoyl-[ACP] + malonyl-[ACP] + H(+) = 3-oxo-(11Z)-octadecenoyl-[ACP] + holo-[ACP] + CO2 [RHEA:55040]
Other members. Genes: acpP (EV138_0845, A0A4R7T675)
